A KEGG organism pathway
Organism: Xanthomonas hydrangeae (Prokaryotes > Bacteria > other Gammaproteobacteria > Xanthomonas)
Projected from a reference pathway through KEGG orthologs, so not all of it need apply to this organism.

Interactions and regulation (reference wiring, genes placed by orthology):
  Key: -> activation, -| inhibition, => induced expression, =| repressed expression, --- binding, -+- dissociation, ..> indirect effect, -/- lost interaction, ... state change.
  Orthophosphate is linked to phoR (relation type not given)
  phoR -> phoB_2 (phosphorylation)
  phoB_2 => LMG31886_15780 [ALP]
  Magnesium cation is linked to sasA_12 (relation type not given)
  sasA_12 -> phoP_2 (phosphorylation)
  phoP_2 => LMG31886_44870 [phoN]
  Polymyxin B is linked to sasA_12 (relation type not given)
  creC -> creB (phosphorylation)
  baeS -> baeR (phosphorylation)
  baeR =| mdtA_4; mdtB_2; mdtC_2; acrA; mexB_1; oprM_1
  Potassium cation -> kdpD
  kdpD -> kdpE (phosphorylation)
  kdpE => kdpA; kdpB; kdpC
  qseC -> tctD (phosphorylation)
  glnD -> glnK/glnB
  glnK/glnB -> glnL
  glnL -> glnG (phosphorylation)
  glnG => glnA/puuA_1/puuA_2
  Nitrogen is linked to glnL (relation type not given)
  sasA_5 -> the complex of atoC + rpoN_1/rpoN_2 (phosphorylation)
  the complex of atoC + rpoN_1/rpoN_2 => LMG31886_39440 [pilA]
  the complex of LMG31886_12470 [pilJ] + rcsC_6 + LMG31886_12460 [pilI] -> phoP_1; phoB_1/pleD_1 (phosphorylation)
  the complex of cheA_1/cheA_2/LMG31886_23850 [cheA] + trg_2 group (trg_2, LMG31886_07270 [mcp], LMG31886_09220 [mcp], LMG31886_11090 [mcp], LMG31886_11450 [mcp], LMG31886_12180 [mcp], LMG31886_14810 [mcp], LMG31886_19900 [mcp], LMG31886_23200 [mcp], LMG31886_24020 [mcp], LMG31886_24030 [mcp], LMG31886_24050 [mcp], LMG31886_24060 [mcp], LMG31886_24080 [mcp], LMG31886_24090 [mcp], LMG31886_24100 [mcp], LMG31886_24110 [mcp], LMG31886_24120 [mcp], LMG31886_24130 [mcp], LMG31886_24140 [mcp], LMG31886_24180 [mcp], LMG31886_25620 [mcp], LMG31886_26440 [mcp], LMG31886_38520 [mcp]) + cheW_1 group (cheW_1, cheW_2, cheW_3, LMG31886_23980 [cheW]) -> cckA_1 group (cckA_1, rcsC_13, cheY_2, cheY_3); cheB_2/cheB_3/cheB3; cheV (phosphorylation)
  cheB_2/cheB_3/cheB3 -| trg_2 group (demethylation)
  cheR_1/cheR_2/cheR_3 -> trg_2 group (methylation)
  rcsC_6 -> cheB_1 (phosphorylation)
  cheB_1 -| LMG31886_12470 [pilJ] (demethylation)
  LMG31886_07340 [algZ] -> btsR_1 (phosphorylation)
  Oxygen is linked to fixL (relation type not given)
  cis-11-Methyl-2-dodecenoic acid/12-Methyltetradecanoic acid is linked to rpfC_1 (relation type not given)
  rpfC_1 -> rpfG_2 (phosphorylation)
  rpfC_1 -+- fadB_1
  rpfG_2 ..> rpoN_1/rpoN_2
  regB -> regA (phosphorylation)
  regA => LMG31886_26260 [CYC]; petA; petB; petC; appC/cydA; cydB_1/cydB_2; LMG31886_19370 [cydX]
  LMG31886_23270 [flgM] -| fliA

Genes:
  phoR (LMG31886_33050): Phosphate regulon sensor protein PhoR [K07636; EC 2.7.13.3]
  phoB_2 (LMG31886_33040): Phosphate regulon transcriptional regulatory protein PhoB [K07657]
  LMG31886_15780: hypothetical protein [K01077; EC 3.1.3.1]
  phoD (LMG31886_42620): Alkaline phosphatase D [K01113; EC 3.1.3.1]
  pstS_1 (LMG31886_27510): Phosphate-binding protein PstS [K02040]
  pstS_2 (LMG31886_27520): Phosphate-binding protein PstS [K02040]
  sasA_12 (LMG31886_41360): Adaptive-response sensory-kinase SasA [K07637; EC 2.7.13.3]
  phoP_2 (LMG31886_41370): Virulence transcriptional regulatory protein PhoP [K07660]
  LMG31886_44870: hypothetical protein [K09474; EC 3.1.3.2]
  degQ_1 (LMG31886_30050): Periplasmic pH-dependent serine endoprotease DegQ [K04771; EC 3.4.21.107]
  creC (LMG31886_14880): Sensor protein CreC [K07641; EC 2.7.13.3]
  creB (LMG31886_14870): Transcriptional regulatory protein CreB [K07663]
  baeS (LMG31886_03630): Signal transduction histidine-protein kinase BaeS [K07642; EC 2.7.13.3]
  baeR (LMG31886_03620): Transcriptional regulatory protein BaeR [K07664]
  mdtA_4 (LMG31886_39820): Multidrug resistance protein MdtA [K07799]
  mdtB_2 (LMG31886_39830): Multidrug resistance protein MdtB [K07788]
  mdtC_2 (LMG31886_39840): Multidrug resistance protein MdtC [K07789]
  acrA (LMG31886_03640): Multidrug efflux pump subunit AcrA [K18321]
  mexB_1 (LMG31886_03650): Multidrug resistance protein MexB [K18322]
  oprM_1 (LMG31886_03660): Outer membrane protein OprM [K18323]
  fliC (LMG31886_23410): A-type flagellin [K02406]
  fliA (LMG31886_23820): RNA polymerase sigma factor FliA [K02405]
  pomA (LMG31886_23950): Chemotaxis protein PomA [K02556]
  motA (LMG31886_37770): Motility protein A [K02556]
  kdpD (LMG31886_35720): Sensor protein KdpD [K07646; EC 2.7.13.3]
  kdpE (LMG31886_35710): KDP operon transcriptional regulatory protein KdpE [K07667]
  kdpA (LMG31886_35750): Potassium-transporting ATPase potassium-binding subunit [K01546]
  kdpB (LMG31886_35740): Potassium-transporting ATPase ATP-binding subunit [K01547; EC 7.2.2.6]
  kdpC (LMG31886_35730): Potassium-transporting ATPase KdpC subunit [K01548]
  qseC (LMG31886_08910): Sensor protein QseC [K07649; EC 2.7.13.3]
  tctD (LMG31886_08900): Transcriptional regulatory protein tctD [K07774]
  ctaA (LMG31886_40170): Heme A synthase [K02259; EC 1.17.99.9]
  dnaA (LMG31886_00010): Chromosomal replication initiator protein DnaA [K02313]
  mprF (LMG31886_29460): Phosphatidylglycerol lysyltransferase [K14205; EC 2.3.2.3]
  vanX (LMG31886_39940): D-alanyl-D-alanine dipeptidase [K08641; EC 3.4.13.22]
  LMG31886_31020: hypothetical protein [K07260; EC 3.4.17.14]
  pfeA (LMG31886_37090): Ferric enterobactin receptor [K19611]
  LMG31886_07340: hypothetical protein [K08082; EC 2.7.13.3]
  btsR_1 (LMG31886_07350): Transcriptional regulatory protein BtsR [K08083]
  natA (LMG31886_41720): ABC transporter ATP-binding protein NatA [K09697; EC 7.2.2.4]
  natB (LMG31886_41710): ABC transporter permease protein NatB [K09696]
  devR (LMG31886_22410): DNA-binding transcriptional activator DevR/DosR [K07685]
  gacA (LMG31886_21490): Response regulator GacA [K07689]
  csrA (LMG31886_25640): Translational regulator CsrA [K03563]
  dap_1 (LMG31886_12890): D-aminopeptidase [K01467; EC 3.5.2.6]
  cheB_5 (LMG31886_40980): Protein-glutamate methylesterase/protein-glutamine glutaminase [K07778; EC 2.7.13.3]
  LMG31886_28840: hypothetical protein [K27078]
  LMG31886_28870: hypothetical protein [K27078]
  LMG31886_28850: hypothetical protein [K07346]
  LMG31886_28890: hypothetical protein [K07346]
  yraJ (LMG31886_28860): Outer membrane usher protein YraJ [K07347]
  glnD (LMG31886_28820): Bifunctional uridylyltransferase/uridylyl-removing enzyme [K00990; EC 2.7.7.59]
  glnK (LMG31886_02240): Nitrogen regulatory protein P-II 2 [K04751]
  glnB (LMG31886_40650): Nitrogen regulatory protein P-II [K04751]
  glnL (LMG31886_02260): Sensory histidine kinase/phosphatase NtrB [K07708; EC 2.7.13.3]
  glnG (LMG31886_02270): DNA-binding transcriptional regulator NtrC [K07712]
  glnA (LMG31886_02230): Glutamine synthetase [K01915; EC 6.3.1.2]
  puuA_1 (LMG31886_18170): Gamma-glutamylputrescine synthetase PuuA [K01915; EC 6.3.1.2]
  puuA_2 (LMG31886_18190): Gamma-glutamylputrescine synthetase PuuA [K01915; EC 6.3.1.2]
  fadI (LMG31886_02310): 3-ketoacyl-CoA thiolase FadI [K00626; EC 2.3.1.9]
  thlA (LMG31886_29760): Acetyl-CoA acetyltransferase [K00626; EC 2.3.1.9]
  dctA (LMG31886_08990): C4-dicarboxylate transport protein [K11103]
  sasA_5 (LMG31886_11300): Adaptive-response sensory-kinase SasA [K02668; EC 2.7.13.3]
  atoC (LMG31886_11290): Regulatory protein AtoC [K02667]
  rpoN_1 (LMG31886_13840): RNA polymerase sigma-54 factor [K03092]
  rpoN_2 (LMG31886_23470): RNA polymerase sigma-54 factor [K03092]
  LMG31886_39440: hypothetical protein [K02650]
  cheR_1 (LMG31886_14780): Chemotaxis protein methyltransferase [K00575; EC 2.1.1.80]
  cheR_2 (LMG31886_24190): Chemotaxis protein methyltransferase [K00575; EC 2.1.1.80]
  cheR_3 (LMG31886_30520): Chemotaxis protein methyltransferase [K00575; EC 2.1.1.80]
  LMG31886_07270: hypothetical protein [K03406]
  LMG31886_09220: hypothetical protein [K03406]
  LMG31886_11090: hypothetical protein [K03406]
  LMG31886_11450: hypothetical protein [K03406]
  LMG31886_12180: hypothetical protein [K03406]
  LMG31886_14810: hypothetical protein [K03406]
  trg_2 (LMG31886_18500): Methyl-accepting chemotaxis protein III [K03406]
  LMG31886_19900: hypothetical protein [K03406]
  LMG31886_23200: hypothetical protein [K03406]
  LMG31886_24020: hypothetical protein [K03406]
  LMG31886_24030: hypothetical protein [K03406]
  LMG31886_24050: hypothetical protein [K03406]
  LMG31886_24060: hypothetical protein [K03406]
  LMG31886_24080: hypothetical protein [K03406]
  LMG31886_24090: hypothetical protein [K03406]
  LMG31886_24100: hypothetical protein [K03406]
  LMG31886_24110: hypothetical protein [K03406]
  LMG31886_24120: hypothetical protein [K03406]
  LMG31886_24130: hypothetical protein [K03406]
  LMG31886_24140: hypothetical protein [K03406]
  LMG31886_24180: hypothetical protein [K03406]
  LMG31886_25620: hypothetical protein [K03406]
  LMG31886_26440: hypothetical protein [K03406]
  LMG31886_38520: hypothetical protein [K03406]
  cheW_1 (LMG31886_14800): Chemotaxis protein CheW [K03408]
  cheW_2 (LMG31886_18510): Chemotaxis protein CheW [K03408]
  LMG31886_23980: hypothetical protein [K03408]
  cheW_3 (LMG31886_24160): Chemotaxis protein CheW [K03408]
  cheA_1 (LMG31886_14820): Chemotaxis protein CheA [K03407; EC 2.7.13.3]
  LMG31886_23850: hypothetical protein [K03407; EC 2.7.13.3]
  cheA_2 (LMG31886_24010): Chemotaxis protein CheA [K03407; EC 2.7.13.3]
  cckA_1 (LMG31886_22000): Sensor kinase CckA [K03413]
  rcsC_13 (LMG31886_22490): Sensor histidine kinase RcsC [K03413]
  cheY_2 (LMG31886_23830): Chemotaxis protein CheY [K03413]
  cheY_3 (LMG31886_24000): Chemotaxis protein CheY [K03413]
  cheB_2 (LMG31886_14770): Protein-glutamate methylesterase/protein-glutamine glutaminase [K03412; EC 3.1.1.61, 3.5.1.44]
  cheB_3 (LMG31886_24210): Protein-glutamate methylesterase/protein-glutamine glutaminase [K03412; EC 3.1.1.61, 3.5.1.44]
  cheB3 (LMG31886_30530): Protein-glutamate methylesterase/protein-glutamine glutaminase of group 3 operon [K03412; EC 3.1.1.61, 3.5.1.44]
  cheV (LMG31886_23290): Chemotaxis protein CheV [K03415]
  LMG31886_12470: hypothetical protein [K02660]
  LMG31886_12460: hypothetical protein [K02659]
  rcsC_6 (LMG31886_12480): Sensor histidine kinase RcsC [K06596]
  phoP_1 (LMG31886_12440): Alkaline phosphatase synthesis transcriptional regulatory protein PhoP [K02657]
  phoB_1 (LMG31886_12450): Phosphate regulon transcriptional regulatory protein PhoB [K02658]
  pleD_1 (LMG31886_31940): Response regulator PleD [K02658]
  cheB_1 (LMG31886_12490): Protein-glutamate methylesterase/protein-glutamine glutaminase [K06597]
  LMG31886_12500: hypothetical protein [K06598]
  cpdR_1 (LMG31886_26400): Response regulator receiver protein CpdR [K13589]
  LMG31886_01790: Solute-binding protein [K11688]
  LMG31886_01800: hypothetical protein [K11689]
  siaT (LMG31886_01810): Sialic acid TRAP transporter permease protein SiaT [K11690]
  fixL (LMG31886_22420): Sensor protein FixL [K14986; EC 2.7.13.3]
  ntrC (LMG31886_23490): DNA-binding transcriptional regulator NtrC [K10941]
  rpfC_1 (LMG31886_24310): Sensory/regulatory protein RpfC [K10715; EC 2.7.13.3]
  rpfG_2 (LMG31886_24330): Cyclic di-GMP phosphodiesterase response regulator RpfG [K13815]
  clp (LMG31886_05650): CRP-like protein Clp [K10914]
  fadB_1 (LMG31886_24300): Fatty acid oxidation complex subunit alpha [K13816]
  regB (LMG31886_25090): Sensor histidine kinase RegB [K15011; EC 2.7.13.3]
  regA (LMG31886_25100): Photosynthetic apparatus regulatory protein RegA [K15012]
  petA (LMG31886_18400): Ubiquinol-cytochrome c reductase iron-sulfur subunit [K00411; EC 7.1.1.8]
  petB (LMG31886_18410): Cytochrome b [K00412]
  petC (LMG31886_18420): Ammonia monooxygenase gamma subunit [K00413]
  LMG31886_26260: Cytochrome c2 [K08738]
  appC (LMG31886_13730): Cytochrome bd-II ubiquinol oxidase subunit 1 [K00425; EC 7.1.1.7]
  cydA (LMG31886_19390): Cytochrome bd ubiquinol oxidase subunit 1 [K00425; EC 7.1.1.7]
  cydB_1 (LMG31886_13740): Cytochrome bd-I ubiquinol oxidase subunit 2 [K00426; EC 7.1.1.7]
  cydB_2 (LMG31886_19380): Cytochrome bd-I ubiquinol oxidase subunit 2 [K00426; EC 7.1.1.7]
  LMG31886_19370: hypothetical protein [K00424; EC 7.1.1.7]
  tolC (LMG31886_09070): Outer membrane protein TolC [K12340]
  LMG31886_17030: hypothetical protein [K01991]
  LMG31886_20470: Putative low molecular weight protein-tyrosine-phosphatase [K25307; EC 3.1.3.48]
  pemA (LMG31886_01310): Pectinesterase A [K01051; EC 3.1.1.11]
  egl_1 (LMG31886_00270): Endoglucanase [K01179; EC 3.2.1.4]
  egl_2 (LMG31886_00280): Endoglucanase [K01179; EC 3.2.1.4]
  egl_3 (LMG31886_00290): Endoglucanase [K01179; EC 3.2.1.4]
  egl_4 (LMG31886_00300): Endoglucanase [K01179; EC 3.2.1.4]
  engXCA (LMG31886_07280): Major extracellular endoglucanase [K01179; EC 3.2.1.4]
  LMG31886_17680: Xyloglucan-specific endo-beta-1,4-glucanase BoGH9A [K01179; EC 3.2.1.4]
  cbhA (LMG31886_10670): Exoglucanase A [K19668; EC 3.2.1.91]
  fecI_2 (LMG31886_06340): putative RNA polymerase sigma factor FecI [K23514]
  fecR (LMG31886_06350): Protein FecR [K07165]
  LMG31886_31470: hypothetical protein [K07165]
  LMG31886_44650: hypothetical protein [K07165]
  LMG31886_23270: hypothetical protein [K02398]
  LMG31886_08540: hypothetical protein

This pathway is Two-component system - Xanthomonas hydrangeae.
KEGG pathway xhd02020
Class: Environmental Information Processing > Signal transduction
